DUMP biosynthesis in Brevundimonas abyssalis TAR-001

Class: Pyrimidine metabolism. Proteins placed by automatic annotation (unreviewed entries).

Sub-pathway: dUMP from dCTP (dUTP route)
Step 2 of 2: dUTP diphosphatase (EC 3.6.1.23). Genes: dut (MBEBAB_1800, A0A8E0NBY9)
  dUTP + H2O = dUMP + diphosphate + H(+) [RHEA:10248]
